Phospholipid metabolism in Falsigemmobacter faecalis

Class: Lipid metabolism. Proteins placed by automatic annotation (unreviewed entries).

Member: acyl phosphate:glycerol-3-phosphate acyltransferase (EC 2.3.1.275). Genes: plsY (EG244_14675, A0A3P3DE08)
  an acyl phosphate + sn-glycerol 3-phosphate = a 1-acyl-sn-glycero-3-phosphate + phosphate [RHEA:34075]
Member: phosphate acyltransferase (EC 2.3.1.274). Genes: plsX (EG244_06115, A0A3P3DQA1)
  a fatty acyl-[ACP] + phosphate = an acyl phosphate + holo-[ACP] [RHEA:42292]
